Organism: Micromonas commoda
Source: MapMan bin assignment (PLAZA 5.0)

Genes assigned to this bin (1):
- MCO16G064

MapMan bin: Photosynthesis > photophosphorylation > cyclic electron flow > PGR5-PGRL1 complex > component PGR5
Identifier: 1.1.6.1.1
Parent bin: Photosynthesis > photophosphorylation > cyclic electron flow > PGR5-PGRL1 complex
